Organism: Glycine max
Source: MapMan bin assignment (MapMan store resource 533)

Genes assigned to this bin (11):
LOC100784662, LOC100797878, LOC100810400, AMS1, LOC100781065, glyma.03g121500, LOC100809670, LOC100794151, LOC100778398, LOC548054, glyma.15g223600

MapMan bin: Secondary metabolism > terpenoids > terpene biosynthesis > triterpenoid synthase
Identifier: 9.1.4.3
Parent bin: Secondary metabolism > terpenoids > terpene biosynthesis
